Organism: Arthrobacter globiformis NBRC 12137. Proteins placed by automatic annotation (unreviewed entries).

Sub-pathway: L-threonine from L-aspartate
Step 1 of 5: aspartate kinase (EC 2.7.2.4). Genes: ask (ARGLB_014_00330, H0QHT9)
  L-aspartate + ATP = 4-phospho-L-aspartate + ADP [RHEA:23776]
Step 2 of 5: aspartate-semialdehyde dehydrogenase (EC 1.2.1.11). Genes: asd (ARGLB_078_00920, H0QQ12)
  L-aspartate 4-semialdehyde + phosphate + NADP(+) = 4-phospho-L-aspartate + NADPH + H(+) [RHEA:24284]
Step 3 of 5: homoserine dehydrogenase (EC 1.1.1.3). Genes: ARGLB_083_00220 (H0QQN5), hom (ARGLB_085_00360, H0QRL7)
  L-homoserine + NAD(+) = L-aspartate 4-semialdehyde + NADH + H(+) [RHEA:15757]
  L-homoserine + NADP(+) = L-aspartate 4-semialdehyde + NADPH + H(+) [RHEA:15761]
Step 4 of 5: homoserine kinase (EC 2.7.1.39). Genes: thrB (ARGLB_085_00340, H0QRL5)
  L-homoserine + ATP = O-phospho-L-homoserine + ADP + H(+) [RHEA:13985]
Step 5 of 5: threonine synthase (EC 4.2.3.1). Genes: thrC (ARGLB_085_00350, H0QRL6)
  O-phospho-L-homoserine + H2O = L-threonine + phosphate [RHEA:10840]

Pathway: L-threonine biosynthesis (amino-acid biosynthesis) in Arthrobacter globiformis NBRC 12137.
